Pathway: Lysine biosynthesis - Pseudomonas lijiangensis
KEGG pathway plij00300
Organism: Pseudomonas lijiangensis (Prokaryotes > Bacteria > other Gammaproteobacteria > Pseudomonas)
Projected from a reference pathway through KEGG orthologs, so not all of it need apply to this organism.
Class: Metabolism > Amino acid metabolism

## Lysine biosynthesis, succinyl-DAP pathway, aspartate => lysine (module M00016, complete in this genome)
1) L-Aspartate => 4-Phospho-L-aspartate. ATP + L-Aspartate <=> ADP + 4-Phospho-L-aspartate (R00480, EC 2.7.2.4). Catalysed by aspartate kinase: KQP88_06640.
2) 4-Phospho-L-aspartate => L-Aspartate 4-semialdehyde. L-Aspartate 4-semialdehyde + Orthophosphate + NADP+ <=> 4-Phospho-L-aspartate + NADPH + H+ (R02291, EC 1.2.1.11). Catalysed by aspartate-semialdehyde dehydrogenase: asd (KQP88_14665).
3) L-Aspartate 4-semialdehyde => (2S,4S)-4-Hydroxy-2,3,4,5-tetrahydrodipicolinate. L-Aspartate 4-semialdehyde + Pyruvate <=> (2S,4S)-4-Hydroxy-2,3,4,5-tetrahydrodipicolinate + H2O (R10147, EC 4.3.3.7). Catalysed by 4-hydroxy-tetrahydrodipicolinate synthase: dapA (KQP88_16175), dapA (KQP88_17290).
4) (2S,4S)-4-Hydroxy-2,3,4,5-tetrahydrodipicolinate => 2,3,4,5-Tetrahydrodipicolinate. 2,3,4,5-Tetrahydrodipicolinate + NAD+ + H2O <=> (2S,4S)-4-Hydroxy-2,3,4,5-tetrahydrodipicolinate + NADH + H+ (R04198, EC 1.17.1.8). Catalysed by 4-hydroxy-tetrahydrodipicolinate reductase: dapB (KQP88_03760). Alternatively: 2,3,4,5-Tetrahydrodipicolinate + NADP+ + H2O <=> (2S,4S)-4-Hydroxy-2,3,4,5-tetrahydrodipicolinate + NADPH + H+ (R04199, EC 1.17.1.8). Catalysed by 4-hydroxy-tetrahydrodipicolinate reductase: dapB.
5) 2,3,4,5-Tetrahydrodipicolinate => N-Succinyl-2-L-amino-6-oxoheptanedioate. Succinyl-CoA + 2,3,4,5-Tetrahydrodipicolinate + H2O <=> CoA + N-Succinyl-2-L-amino-6-oxoheptanedioate (R04365, EC 2.3.1.117). Catalysed by 2,3,4,5-tetrahydropyridine-2,6-dicarboxylate N-succinyltransferase: dapD (KQP88_06020).
6) N-Succinyl-2-L-amino-6-oxoheptanedioate <=> N-Succinyl-LL-2,6-diaminoheptanedioate. N-Succinyl-LL-2,6-diaminoheptanedioate + 2-Oxoglutarate <=> N-Succinyl-2-L-amino-6-oxoheptanedioate + L-Glutamate (R04475, EC 2.6.1.17). Catalysed by acetylornithine/N-succinyldiaminopimelate aminotransferase: KQP88_11575; N-succinyldiaminopimelate aminotransferase: dapC (KQP88_06060).
7) N-Succinyl-LL-2,6-diaminoheptanedioate => LL-2,6-Diaminoheptanedioate. N-Succinyl-LL-2,6-diaminoheptanedioate + H2O <=> Succinate + LL-2,6-Diaminoheptanedioate (R02734, EC 3.5.1.18). Catalysed by succinyl-diaminopimelate desuccinylase: dapE (KQP88_05995).
8) LL-2,6-Diaminoheptanedioate <=> meso-2,6-Diaminoheptanedioate (R02735, EC 5.1.1.7). Catalysed by diaminopimelate epimerase: dapF (KQP88_00955).
9) meso-2,6-Diaminoheptanedioate => L-Lysine. meso-2,6-Diaminoheptanedioate <=> L-Lysine + CO2 (R00451, EC 4.1.1.20). Catalysed by diaminopimelate decarboxylase: lysA (KQP88_00960).

## Further reactions
2-Oxoadipate <=> L-2-Aminoadipate. L-2-Aminoadipate + 2-Oxoglutarate <=> 2-Oxoadipate + L-Glutamate (R01939, EC 2.6.1.39). Catalysed by 2-aminoadipate transaminase: KQP88_08070.
meso-2,6-Diaminoheptanedioate => UDP-N-acetylmuramoyl-L-alanyl-gamma-D-glutamyl-meso-2,6-diaminopimelate. ATP + UDP-N-acetylmuramoyl-L-alanyl-D-glutamate + meso-2,6-Diaminoheptanedioate <=> ADP + Orthophosphate + UDP-N-acetylmuramoyl-L-alanyl-gamma-D-glutamyl-meso-2,6-diaminopimelate (R02788, EC 6.3.2.13). Catalysed by UDP-N-acetylmuramoyl-L-alanyl-D-glutamate--2,6-diaminopimelate ligase: KQP88_20020.
UDP-N-acetylmuramoyl-L-alanyl-gamma-D-glutamyl-meso-2,6-diaminopimelate => UDP-N-acetylmuramoyl-L-alanyl-D-glutamyl-6-carboxy-L-lysyl-D-alanyl-D-alanine. ATP + UDP-N-acetylmuramoyl-L-alanyl-gamma-D-glutamyl-meso-2,6-diaminopimelate + D-Alanyl-D-alanine <=> ADP + Orthophosphate + UDP-N-acetylmuramoyl-L-alanyl-D-glutamyl-6-carboxy-L-lysyl-D-alanyl-D-alanine (R04617, EC 6.3.2.10). Catalysed by UDP-N-acetylmuramoyl-tripeptide--D-alanyl-D-alanine ligase: KQP88_20015.
L-Homoserine <=> L-Aspartate 4-semialdehyde. L-Homoserine + NAD+ <=> L-Aspartate 4-semialdehyde + NADH + H+ (R01773, EC 1.1.1.3). Catalysed by homoserine dehydrogenase: KQP88_05780.
L-Homoserine <=> L-Aspartate 4-semialdehyde. L-Homoserine + NADP+ <=> L-Aspartate 4-semialdehyde + NADPH + H+ (R01775, EC 1.1.1.3). Catalysed by homoserine dehydrogenase: KQP88_05780.

## Modules complete in this genome
Lysine biosynthesis, succinyl-DAP pathway, aspartate => lysine (M00016)
